A KEGG organism pathway
Organism: Acidimicrobium ferrooxidans (Prokaryotes > Bacteria > Actinomycetota > Acidimicrobium)
Genes are placed on KEGG's reference pathway by orthology. The organism may not use every step.
Only part of this genome's gene assignments is listed here.

[Interactions and regulation (reference wiring, genes placed by orthology)]
  Orthophosphate is linked to Afer_0458 [pstS] (relation type not given).
  Molybdate/Tungstate is linked to the complex of Afer_1933 [wtpB] + Afer_1934 [wtpA] (relation type not given).
  Molybdate is linked to Afer_1932 [modC] (relation type not given).
  Heme is linked to the complex of Afer_0332 [ccmA] + Afer_0333 [ccmB] + Afer_0334 [ccmC] (relation type not given).
  Maltose/Maltodextrin is linked to Afer_1327 [msmX] (relation type not given).
  Galactose oligosaccharide/Cyclomaltodextrin/Maltodextrin is linked to Afer_1327 [msmX] (relation type not given).
  L-Valine/L-Leucine/L-Isoleucine is linked to the complex of Afer_0504 [livF]/Afer_0777 [livF] + Afer_0505 [livG]/Afer_0778 [livG] + Afer_0506 [livM]/Afer_0779 [livM] + Afer_0507 [livH]/Afer_0780 [livH] + Afer_0781 [livK] (relation type not given).
  Melibiose/Raffinose/Isomaltotriose is linked to Afer_1327 [msmX] (relation type not given).
  Mannitol/D-Sorbitol is linked to Afer_1327 [msmX] (relation type not given).
  Sucrose/Maltose/alpha,alpha-Trehalose is linked to Afer_1327 [msmX] (relation type not given).
  alpha,alpha-Trehalose/Maltose is linked to the complex of Afer_1329 [thuG] + Afer_1330 [thuF] + Afer_1331 [thuE] (relation type not given).
  Cellobiose is linked to Afer_1327 [msmX] (relation type not given).
  alpha-1,5-L-Arabinobiose/alpha-1,5-L-Arabinotriose/alpha-1,5-L-Arabinotetraose is linked to Afer_1327 [msmX] (relation type not given).
  Chitobiose is linked to Afer_1327 [msmX] (relation type not given).
  D-Glucose/D-Mannose is linked to Afer_1327 [msmX] (relation type not given).
  D-Xylose is linked to the complex of Afer_1574 [xylG] + Afer_1573 [xylH] + Afer_1575 [xylF] (relation type not given).
  AI-2/D-Ribose/D-Xylose is linked to the complex of Afer_0993 [rbsC] + Afer_0994 [rbsB] (relation type not given).
  Biotin is linked to Afer_0230 [bioY] (relation type not given).
  Biotin is linked to Afer_0230 [bioY] (relation type not given).

[Genes]
  Afer_0505: ABC transporter related [K01995]
  Afer_0778: ABC transporter related [K01995]
  Afer_0504: ABC transporter related [K01996]
  Afer_0777: ABC transporter related [K01996]
  Afer_0507: inner-membrane translocator [K01997]
  Afer_0780: inner-membrane translocator [K01997]
  Afer_0506: inner-membrane translocator [K01998]
  Afer_0779: inner-membrane translocator [K01998]
  Afer_0781: extracellular ligand-binding receptor [K01999]
  Afer_1932: ABC transporter related [K02017; EC 7.3.2.5]
  Afer_0458: phosphate transport system substrate-binding protein [K02040]
  Afer_0332: heme exporter protein CcmA [K02193; EC 7.6.2.5]
  Afer_0333: heme exporter protein B [K02194]
  Afer_0334: heme exporter protein C [K02195]
  Afer_0230: biotin transport system substrate-specific component [K03523]
  Afer_1760: cell division transport system permease protein [K09811]
  Afer_1761: cell division transport system ATP-binding protein [K09812]
  Afer_1327: multiple sugar transport system ATP-binding protein [K10112; EC 7.5.2.-]
  Afer_1331: trehalose/maltose transport system substrate-binding protein [K10236]
  Afer_1330: trehalose/maltose transport system permease protein [K10237]
  Afer_1329: trehalose/maltose transport system permease protein [K10238]
  Afer_0994: ribose transport system substrate-binding protein [K10439]
  Afer_0993: ribose transport system permease protein [K10440]
  Afer_1575: D-xylose transport system substrate-binding protein [K10543]
  Afer_1573: D-xylose transport system permease protein [K10544]
  Afer_1574: ABC transporter related [K10545; EC 7.5.2.10]
  Afer_1934: molybdate/tungstate transport system substrate-binding protein [K15495]
  Afer_1933: molybdate/tungstate transport system permease protein [K15496]
  Afer_0522: ATP-binding cassette, subfamily C, bacterial CydC [K16012]
  Afer_0523: ATP-binding cassette, subfamily C, bacterial CydD [K16013]

Name of this pathway: ABC transporters - Acidimicrobium ferrooxidans
KEGG pathway afo02010
Class: Environmental Information Processing > Membrane transport
